# Predicted complex DDX51-DDX52-NHP2
Organism: Homo sapiens
Complex Portal accession: CPX-21610

Components:
DDX51 (ATP-dependent RNA helicase DDX51, UniProt Q8N8A6)
NHP2 (H/ACA ribonucleoprotein complex subunit 2, UniProt Q9NX24)
DDX52 (Probable ATP-dependent RNA helicase DDX52, UniProt Q9Y2R4)

hu.MAP: huMAP3_06378.1
Evidence: machine learning method evidence used in automatic assertion (ECO:0008004)